Regulation of mitotic cell cycle

Organism: Dictyostelium discoideum
Source: Reactome R-DDI-453276

Inferred computationally, by protein orthology, from the curated human pathway; names of forms and residue numbers follow that pathway's proteins.

Parent pathway: Cell Cycle, Mitotic
Sub-pathways:
- APC/C-mediated degradation of cell cycle proteins

Participating genes (sub-pathways included) (65): DDB_G0281833, DDB_G0290547, PLK, adrm1-1, anapc1, anapc10, anapc11, anapc2, anapc3, anapc4, anapc5, anapc6, anapc8, aurK, bub1, bub3, cdc20, cdc26, cdh1, cdk1, cycA, cycD, mad2l1-1, nek2, psmA1, psmA2, psmA3, psmA4, psmA5, psmA6, psmA7, psmB2, psmB3, psmB4-1, psmB5, psmB6, psmB7, psmC1, psmC2, psmC3, psmC4, psmC5, psmC6, psmD1, psmD11, psmD12, psmD13, psmD14, psmD2, psmD3, psmD6, psmD7, psmD8-1, rblA, ubcB, ube2c, ube2s, ubqB, ubqD, ubqF, ubqG, ubqH, ubqI, ubqJ, ubqO